Organism: Homo sapiens
Evidence: text mining, prediction, high-throughput screens or automatic expansion of pathway diagrams; not curated as such by hand

Text-mined or predicted regulation:
1. Transcription factors without a cited paper, each regulates transcription of [this gene product]: CEBPA, EGR1, TFAP2C [PAZAR, DoRothEA confidence D]; CTCF [ENCODE-proximal, PAZAR, DoRothEA confidence D]; MBD2 [ReMap, DoRothEA confidence D]

Intercellular roles and location: cell surface, extracellular, intracellular, ion channel, peripheral, plasma membrane, receptor, transmembrane, transporter

Target: GRIN3B
Identifier: O60391
Protein name: Glutamate receptor ionotropic, NMDA 3B